A KEGG organism pathway
Organism: Streptomyces noursei ZPM (Prokaryotes > Bacteria > Actinomycetota > Streptomyces)
Genes are placed on KEGG's reference pathway by orthology. The organism may not use every step.

Reactions:
  2,3-Dihydroxybenzoate => Enterochelin. 6 ATP + 3 2,3-Dihydroxybenzoate + 3 L-Serine <=> Enterochelin + 6 AMP + 6 Diphosphate (R07644, EC 6.3.2.14). Catalysed by enterobactin synthetase component D / holo-[acyl-carrier protein] synthase: SAZ_31430; 2,3-dihydroxybenzoate---[aryl-carrier protein] ligase: entE (SAZ_41600); L-serine---[L-seryl-carrier protein] ligase: SAZ_06410.

Other genes on the map:
  /: holo-[acyl-carrier protein] synthase [EC:6.3.2.14 2.7.8.7]

Compounds on the reference map, across all species:
Citrate; 2,3-Dihydroxybenzoate; 3,4-Dihydroxybenzoate; Chorismate; Spermidine; Salicylate; Isochorismate; 3-Dehydroshikimate; (2S,3S)-2,3-Dihydro-2,3-dihydroxybenzoate; Enterochelin; Vibriobactin; Pyochelin; Yersiniabactin; Mycobactin S; Corynebactin; Myxochelin A; Myxochelin B; 3,4-Dihydroxybenzoyl-[aryl-carrier protein]; (3,4-Dihydroxybenzoyl)adenylate; N-Citryl-spermidine; N1-(3,4-Dihydroxybenzoyl)-N8-citryl spermidine; N8,N'8-Citryl-bis(spermidine); N1-(3,4-Dihydroxybenzoyl)-N8,N'8-citryl-bis(spermidine); Petrobactin

Name of this pathway: Biosynthesis of siderophore group nonribosomal peptides - Streptomyces noursei ZPM
KEGG pathway sall01053
Class: Metabolism > Metabolism of terpenoids and polyketides

Related pathways:
  Phenylalanine, tyrosine and tryptophan biosynthesis
